L-threonine biosynthesis in Mucilaginibacter mali

Class: Amino-acid biosynthesis. Proteins placed by automatic annotation (unreviewed entries).

Sub-pathway: L-threonine from L-aspartate
Step 1 of 5: aspartate kinase (EC 2.7.2.4). Genes: HQ865_07980 (A0A7D4UEZ9)
  L-aspartate + ATP = 4-phospho-L-aspartate + ADP [RHEA:23776]
Step 1 of 5: aspartate kinase (EC 2.7.2.4); homoserine dehydrogenase (EC 1.1.1.3). Genes: thrA (HQ865_24035, A0A7D4UFF7)
  L-aspartate + ATP = 4-phospho-L-aspartate + ADP [RHEA:23776]
  L-homoserine + NAD(+) = L-aspartate 4-semialdehyde + NADH + H(+) [RHEA:15757]
  L-homoserine + NADP(+) = L-aspartate 4-semialdehyde + NADPH + H(+) [RHEA:15761]
Step 2 of 5: aspartate-semialdehyde dehydrogenase (EC 1.2.1.11). Genes: asd (HQ865_19880, A0A7D4QVV1)
  L-aspartate 4-semialdehyde + phosphate + NADP(+) = 4-phospho-L-aspartate + NADPH + H(+) [RHEA:24284]
Step 3 of 5: homoserine dehydrogenase (EC 1.1.1.3). Genes: HQ865_09390 (A0A7D4UCZ0)
  L-homoserine + NADP(+) = L-aspartate 4-semialdehyde + NADPH + H(+) [RHEA:15761]
Step 4 of 5: homoserine kinase (EC 2.7.1.39). Genes: thrB (HQ865_24030, A0A7D4UDP5)
  L-homoserine + ATP = O-phospho-L-homoserine + ADP + H(+) [RHEA:13985]
Step 5 of 5: threonine synthase (EC 4.2.3.1). Genes: HQ865_14915 (A0A7D4PUS1), thrC (HQ865_24025, A0A7D4U063)
  O-phospho-L-homoserine + H2O = L-threonine + phosphate [RHEA:10840]
